Trehalose biosynthesis in Nocardia farcinica IFM 10152

Class: Glycan biosynthesis. Proteins placed by automatic annotation (unreviewed entries).

Other members. Genes: NFA_18050 (Q5YYU0)
